Cofactor and Prosthetic Group Biosynthesis in Candidatus Blochmanniella pennsylvanica str. BPEN
Subsystem of KBase model GCF_000011745.1, a genome-scale metabolic model of Candidatus Blochmanniella pennsylvanica str. BPEN. It holds 4 reactions and 1 gene.
The model file names no subsystems; reactions are grouped by the subsystem or pathway that their identifiers have in BiGG, VMH, KEGG or MetaCyc, so a group may be only a fragment of its pathway.

reaction | equation | compartment | EC | gene rule | PMID
rxn05293_c0: 2C-methyl-D-erythritol 2,4 cyclodiphosphate dehydratase | NADH + H+ + 2-C-methyl-D-erythritol2-4-cyclodiphosphate -> H2O + NAD + 1-Hydroxy-2-methyl-2-butenyl 4-diphosphate | cytosol | - | BPEN_RS02720 | -
rxn08131_c0: 4-amino-2-methyl-5-phosphomethylpyrimidine synthetase | H2O + NAD + AIR -> NADH + 2 Formate + 4 H+ + 4-Amino-5-phosphomethyl-2-methylpyrimidine | cytosol | - | - | -
rxn10094_c0: S-adenosylmethione:2-demethylmenaquinone methyltransferase | S-Adenosyl-L-methionine + 2-Demethylmenaquinone 8 -> S-Adenosyl-homocysteine + H+ + Menaquinone 8 | cytosol | - | - | -
rxn09310_c0: thiazole phosphate synthesis | ATP + L-Tyrosine + L-Cysteine + 1-deoxy-D-xylulose5-phosphate -> H2O + CO2 + PPi + AMP + L-Alanine + 2 H+ + 4-Methyl-5--2-phosphoethyl-thiazole + 4-Hydroxy-benzylalcohol | cytosol | - | - | -